One subsystem of EMBL GEMs Desulfovibrio magneticus RS 1, a genome-scale metabolic model of Desulfovibrio magneticus RS 1: 4 reactions and 3 genes.
The model file names no subsystems; reactions are grouped by the subsystem or pathway that their identifiers have in BiGG, VMH, KEGG or MetaCyc, so a group may be only a fragment of its pathway.

reaction | equation | compartment | EC | gene rule | PMID
DCMP deaminase | DCMP + H+ + H2O <=> DUMP + Ammonium | cytosol | 3.5.4.12 | WP_012750135.1 | -
Nucleoside-triphosphatase (UTP) | H2O + UTP => H+ + Phosphate + UDP | cytosol | 3.6.1.5 | WP_015860175.1 | -
Pyruvate kinase(5) | H+ + IDP + Phosphoenolpyruvate => ITP + Pyruvate | cytosol | 2.7.1.40 | WP_012750090.1 | -
Uridine kinase (ITP:Uridine) | ITP + Uridine => H+ + IDP + UMP | cytosol | 2.7.1.48 | - | -

Subsystem: Pyrimidine metabolism